A KEGG organism pathway
Organism: Phyllostomus discolor (pale spear-nosed bat) (Eukaryotes > Animals > Mammals > Chiroptera)
Genes are placed on KEGG's reference pathway by orthology. The organism may not use every step.

Interactions and regulation (reference wiring, genes placed by orthology):
  Key: -> activation, -| inhibition, => induced expression, =| repressed expression, --- binding, -+- dissociation, ..> indirect effect, -/- lost interaction, ... state change.
  AGT -> AGTR1
  AGTR1 -> GNAQ/GNA11
  GNAQ/GNA11 -> PLCB2 group (PLCB2, PLCB3, PLCB1, PLCB4)
  PLCB2 group -> D-myo-Inositol 1,4,5-trisphosphate; Diacylglycerol
  PLCB2 group -| KCNK3/KCNK9 (indirect effect)
  D-myo-Inositol 1,4,5-trisphosphate -> ITPR1/ITPR2/ITPR3
  Diacylglycerol -> PRKCA group (PRKCA, PRKCB, PRKCG, PRKCE)
  PRKCA group ..> PRKD1/PRKD3/PRKD2 (phosphorylation)
  PRKD1/PRKD3/PRKD2 -> the complex of ATF1 + CREB1 group (CREB1, ATF2, ATF4, CREB3L4, CREB3L1, CREB3L3, CREB3L2, CREB3, CREB5, ATF6B) (phosphorylation)
  Calcium cation -> CALM1 group (CALM1, CALML4, CALML6, CALM2, CALM3, 114492868 [CALM], 114493421 [CALM], 114497344 [CALM], 114501791 [CALM], 114511912 [CALM], 114513363 [CALM])
  CALM1 group -> CAMK1D group (CAMK1D, CAMK1, CAMK1G, CAMK2B, CAMK2G, CAMK2D, CAMK2A, CAMK4)
  CAMK1D group -> the complex of ATF1 + CREB1 group (phosphorylation)
  NR4A2 => STAR
  NR4A1 => STAR
  CREB1 group => STAR
  POMC is linked to MC2R (relation type not given)
  MC2R -> 114506244 [GNAS]/114507035 [GNAS]
  114506244 [GNAS]/114507035 [GNAS] -> ADCY2 group (ADCY2, ADCY3, ADCY4, ADCY5, ADCY6, ADCY7, ADCY8, ADCY9, 114490247 [ADCY1], 114503776 [ADCY9])
  ADCY2 group -> 3',5'-Cyclic AMP
  3',5'-Cyclic AMP -> PRKACB/PRKACA
  PRKACB/PRKACA -> the complex of ATF1 + CREB1 group (phosphorylation)
  NPPA -> NPR1
  NPR1 -> 3',5'-Cyclic GMP
  3',5'-Cyclic GMP -> PDE2A

Genes:
  114489256: 3 beta-hydroxysteroid dehydrogenase/Delta 5-->4-isomerase [K00070; EC 1.1.1.145, 5.3.3.1]
  114492772: cholesterol side-chain cleavage enzyme, mitochondrial isoform X1 [K00498; EC 1.14.15.6]
  114494161: steroid 21-hydroxylase isoform X6 [K00513; EC 1.14.14.16]
  ATP1A1 (114489216): sodium/potassium-transporting ATPase subunit alpha-1 isoform X1 [K01539; EC 7.2.2.13]
  ATP1A3 (114511606): sodium/potassium-transporting ATPase subunit alpha-3 isoform X2 [K01539; EC 7.2.2.13]
  ATP1A2 (114511824): LOW QUALITY PROTEIN: sodium/potassium-transporting ATPase subunit alpha-2 [K01539; EC 7.2.2.13]
  114511839: sodium/potassium-transporting ATPase subunit alpha-4 [K01539; EC 7.2.2.13]
  ATP1B3 (114501966): sodium/potassium-transporting ATPase subunit beta-3 [K01540]
  ATP1B4 (114505339): protein ATP1B4 isoform X1 [K01540]
  ATP1B1 (114511961): sodium/potassium-transporting ATPase subunit beta-1 [K01540]
  ATP1B2 (114515199): sodium/potassium-transporting ATPase subunit beta-2 [K01540]
  CALM1 (114492575): calmodulin-1 isoform X2 [K02183]
  114492868: calmodulin-like protein 3 [K02183]
  CALML4 (114492882): calmodulin-like protein 4 isoform X5 [K02183]
  114493421: calmodulin-like [K02183]
  CALML6 (114496832): calmodulin-like protein 6 isoform X1 [K02183]
  114497344: calmodulin-1-like [K02183]
  CALM2 (114499227): calmodulin-2 [K02183]
  114501791: calmodulin-alpha-like [K02183]
  CALM3 (114511152): calmodulin-3 [K02183]
  114511912: calmodulin-1-like [K02183]
  114513363: calmodulin-1-like [K02183]
  PRKCA (114502829): protein kinase C alpha type [K02677; EC 2.7.11.13]
  AGTR1 (114490804): type-1 angiotensin II receptor [K04166]
  MC2R (114507058): melanocortin 2 receptor [K04200]
  PRKACB (114496184): cAMP-dependent protein kinase catalytic subunit beta isoform X1 [K04345; EC 2.7.11.11]
  PRKACA (114502442): cAMP-dependent protein kinase catalytic subunit alpha isoform X1 [K04345; EC 2.7.11.11]
  ATF4 (114512782): cyclic AMP-dependent transcription factor ATF-4 [K04374]
  ATF2 (114495679): cyclic AMP-dependent transcription factor ATF-2 isoform X1 [K04450]
  NR4A1 (114513257): nuclear receptor subfamily 4 group A member 1 [K04465]
  CAMK2B (114490227): calcium/calmodulin-dependent protein kinase type II subunit beta isoform X1 [K04515; EC 2.7.11.17]
  CAMK2G (114497712): calcium/calmodulin-dependent protein kinase type II subunit gamma isoform X1 [K04515; EC 2.7.11.17]
  CAMK2D (114502936): calcium/calmodulin-dependent protein kinase type II subunit delta isoform X3 [K04515; EC 2.7.11.17]
  CAMK2A (114509628): calcium/calmodulin-dependent protein kinase type II subunit alpha isoform X1 [K04515; EC 2.7.11.17]
  114506244: guanine nucleotide-binding protein G(s) subunit alpha isoform X1 [K04632]
  114507035: neuroendocrine secretory protein 55-like [K04632]
  GNAQ (114508313): LOW QUALITY PROTEIN: guanine nucleotide-binding protein G(q) subunit alpha [K04634]
  GNA11 (114502886): guanine nucleotide-binding protein subunit alpha-11 [K04635]
  CACNA1C (114512949): LOW QUALITY PROTEIN: voltage-dependent L-type calcium channel subunit alpha-1C [K04850]
  CACNA1D (114501473): voltage-dependent L-type calcium channel subunit alpha-1D isoform X11 [K04851]
  CACNA1F (114505705): voltage-dependent L-type calcium channel subunit alpha-1F [K04853]
  CACNA1G (114504331): voltage-dependent T-type calcium channel subunit alpha-1G isoform X2 [K04854]
  CACNA1H (114499037): voltage-dependent T-type calcium channel subunit alpha-1H isoform X2 [K04855]
  CACNA1I (114513940): voltage-dependent T-type calcium channel subunit alpha-1I isoform X1 [K04856]
  CACNA1S (114512262): voltage-dependent L-type calcium channel subunit alpha-1S isoform X1 [K04857]
  KCNK3 (114499907): potassium channel subfamily K member 3 [K04914]
  KCNK9 (114514396): potassium channel subfamily K member 9 [K04919]
  ITPR1 (114501461): LOW QUALITY PROTEIN: inositol 1,4,5-trisphosphate receptor type 1 [K04958]
  ITPR2 (114513086): inositol 1,4,5-trisphosphate receptor type 2 isoform X1 [K04959]
  ITPR3 (114493819): inositol 1,4,5-trisphosphate receptor type 3 isoform X2 [K04960]
  KCNJ5 (114509865): potassium inwardly-rectifying channel subfamily J member 5 [K04999]
  POMC (114500769): proopiomelanocortin [K05228]
  ATP2B2 (114501451): plasma membrane calcium-transporting ATPase 2 isoform X1 [K05850; EC 7.2.2.10]
  ATP2B3 (114505390): plasma membrane calcium-transporting ATPase 3 isoform X1 [K05850; EC 7.2.2.10]
  ATP2B4 (114511989): plasma membrane calcium-transporting ATPase 4 isoform X1 [K05850; EC 7.2.2.10]
  ATP2B1 (114512655): plasma membrane calcium-transporting ATPase 1 isoform X1 [K05850; EC 7.2.2.10]
  PLCB2 (114492321): 1-phosphatidylinositol 4,5-bisphosphate phosphodiesterase beta-2 [K05858; EC 3.1.4.11]
  PLCB3 (114499423): 1-phosphatidylinositol 4,5-bisphosphate phosphodiesterase beta-3 [K05858; EC 3.1.4.11]
  PLCB1 (114506463): 1-phosphatidylinositol 4,5-bisphosphate phosphodiesterase beta-1 isoform X1 [K05858; EC 3.1.4.11]
  PLCB4 (114506992): 1-phosphatidylinositol 4,5-bisphosphate phosphodiesterase beta-4 isoform X2 [K05858; EC 3.1.4.11]
  CAMK4 (114511230): calcium/calmodulin-dependent protein kinase type IV [K05869; EC 2.7.11.17]
  CREB1 (114495167): cyclic AMP-responsive element-binding protein 1 isoform X1 [K05870]
  PRKD1 (114491809): serine/threonine-protein kinase D1 isoform X1 [K06070; EC 2.7.11.13]
  PRKD3 (114499248): serine/threonine-protein kinase D3 [K06070; EC 2.7.11.13]
  PRKD2 (114511423): serine/threonine-protein kinase D2 [K06070; EC 2.7.11.13]
  LIPE (114511611): hormone-sensitive lipase isoform X1 [K07188; EC 3.1.1.79]
  114490247: adenylate cyclase type 1 [K08041; EC 4.6.1.1]
  ADCY2 (114508056): adenylate cyclase type 2 [K08042; EC 4.6.1.1]
  ADCY3 (114500049): adenylate cyclase type 3 isoform X1 [K08043; EC 4.6.1.1]
  ADCY4 (114492860): adenylate cyclase type 4 [K08044; EC 4.6.1.1]
  ADCY5 (114490544): adenylate cyclase type 5 [K08045; EC 4.6.1.1]
  ADCY6 (114512738): adenylate cyclase type 6 [K08046; EC 4.6.1.1]
  ADCY7 (114488191): adenylate cyclase type 7 isoform X1 [K08047; EC 4.6.1.1]
  ADCY8 (114514654): adenylate cyclase type 8 isoform X1 [K08048; EC 4.6.1.1]
  114503776: adenylate cyclase type 9-like [K08049; EC 4.6.1.1]
  ADCY9 (114505902): adenylate cyclase type 9 [K08049; EC 4.6.1.1]
  NR4A2 (114494289): nuclear receptor subfamily 4 group A member 2 isoform X1 [K08558]
  CAMK1D (114492449): calcium/calmodulin-dependent protein kinase type 1D [K08794; EC 2.7.11.17]
  CAMK1 (114501548): calcium/calmodulin-dependent protein kinase type 1 isoform X4 [K08794; EC 2.7.11.17]
  CAMK1G (114511905): calcium/calmodulin-dependent protein kinase type 1G isoform X4 [K08794; EC 2.7.11.17]
  CREB5 (114508223): cyclic AMP-responsive element-binding protein 5 isoform X2 [K09047]
  CREB3L4 (114488748): cyclic AMP-responsive element-binding protein 3-like protein 4 [K09048]
  CREB3L1 (114499717): cyclic AMP-responsive element-binding protein 3-like protein 1 isoform X2 [K09048]
  CREB3L3 (114503508): cyclic AMP-responsive element-binding protein 3-like protein 3 isoform X1 [K09048]
  CREB3L2 (114508155): cyclic AMP-responsive element-binding protein 3-like protein 2 isoform X1 [K09048]
  CREB3 (114509629): cyclic AMP-responsive element-binding protein 3 isoform X3 [K09048]
  ATF6B (114495166): cyclic AMP-dependent transcription factor ATF-6 beta isoform X2 [K09049]
  ATF1 (114513191): cyclic AMP-dependent transcription factor ATF-1 isoform X1 [K09053]
  AGT (114512371): angiotensinogen [K09821]
  NPR1 (114488864): atrial natriuretic peptide receptor 1 isoform X1 [K12323; EC 4.6.1.2]
  NPPA (114498080): natriuretic peptide A [K12334]
  LDLR (114503660): low-density lipoprotein receptor isoform X1 [K12473]
  DAGLA (114500747): diacylglycerol lipase-alpha isoform X1 [K13806; EC 3.1.1.116]
  DAGLB (114509973): diacylglycerol lipase-beta [K13806; EC 3.1.1.116]
  SCARB1 (114509733): scavenger receptor class B member 1 isoform X2 [K13885]
  ORAI1 (114509296): calcium release-activated calcium channel protein 1 [K16056]
  STAR (114508733): steroidogenic acute regulatory protein, mitochondrial [K16931]
  PRKCE (114499237): protein kinase C epsilon type isoform X1 [K18050; EC 2.7.11.13]
  PDE2A (114499442): cGMP-dependent 3',5'-cyclic phosphodiesterase isoform X1 [K18283; EC 3.1.4.17]
  PRKCB (114494685): LOW QUALITY PROTEIN: protein kinase C beta type [K19662; EC 2.7.11.13]
  PRKCG (114511158): protein kinase C gamma type [K19663; EC 2.7.11.13]

Name of this pathway: Aldosterone synthesis and secretion - Phyllostomus discolor (pale spear-nosed bat)
KEGG pathway pdic04925
Class: Organismal Systems > Endocrine system
